MapMan bin: Protein biosynthesis > ribosome biogenesis > large ribosomal subunit (LSU) > LSU processome > 60S ribosomal subunit cytoplasmic maturation > ribosome assembly GTPase (LSG1)
Species: Physcomitrium patens
Database: MapMan bin assignment (MapMan store resource 542)
Identifier: 17.1.2.2.3.1
Parent bin: Protein biosynthesis > ribosome biogenesis > large ribosomal subunit (LSU) > LSU processome > 60S ribosomal subunit cytoplasmic maturation

Genes assigned to this bin (1):
- pp3c3_21040v3.1
